Organism: Zea mays NC350
Source: MaizeGDB_E2P2_NC350 E2P2 pathway table (computationally predicted pathway/genome database)

Reactions in order:
1. acetyl-CoA + H2O + oxaloacetate => citrate + coenzyme A + H+ (EC 2.3.3.3, 2.3.3.16, 2.3.3.1)
   enzyme: citrate (Re)-synthase, encoded by Zm00036ab211730, Zm00036ab211740, Zm00036ab242290, Zm00036ab245200
   follows step 6
2. citrate <=> cis-aconitate + H2O (EC 4.2.1.3)
   no enzyme is linked to this step in the database
3. cis-aconitate + H2O <=> D-threo-isocitrate (EC 4.2.1.3)
   no enzyme is linked to this step in the database
4. D-threo-isocitrate => glyoxylate + succinate (EC 4.1.3.1)
   enzyme: isocitrate lyase, encoded by Zm00036ab333170
5. acetyl-CoA + H2O + glyoxylate => H+ + (S)-malate + coenzyme A (EC 2.3.3.9)
   enzyme: malate synthase, encoded by Zm00036ab081470
6. (S)-malate + NAD+ <=> oxaloacetate + NADH + H+ (EC 1.1.1.37)
   enzyme: (S)-malate dehydrogenase (NAD(+), oxaloacetate-forming), encoded by Zm00036ab033530, Zm00036ab042610, Zm00036ab047470, Zm00036ab060910, Zm00036ab061230, Zm00036ab076870, Zm00036ab138350, Zm00036ab162500, Zm00036ab185200, Zm00036ab193610, Zm00036ab193990, Zm00036ab227190, Zm00036ab268660, Zm00036ab300270, Zm00036ab305660, Zm00036ab338560, Zm00036ab350570, Zm00036ab354470, Zm00036ab384880

Genes (25): Zm00036ab211730, Zm00036ab211740, Zm00036ab242290, Zm00036ab245200, Zm00036ab333170, Zm00036ab081470, Zm00036ab033530, Zm00036ab042610, Zm00036ab047470, Zm00036ab060910, Zm00036ab061230, Zm00036ab076870, Zm00036ab138350, Zm00036ab162500, Zm00036ab185200, Zm00036ab193610, Zm00036ab193990, Zm00036ab227190, Zm00036ab268660, Zm00036ab300270, Zm00036ab305660, Zm00036ab338560, Zm00036ab350570, Zm00036ab354470, Zm00036ab384880

The pathway described above is: glyoxylate cycle

Identifier: GLYOXYLATE-BYPASS
Synonyms: glyoxylate bypass; glyoxylate shunt
Pathway class: Generation of Precursor Metabolites and Energy
Part of: superpathway of glyoxylate cycle and fatty acid degradation
Linked pathways: acetyl-CoA -> pyruvate decarboxylation to acetyl CoA; succinate -> Biosynthesis
Evidence in the reference record: experimental

Summary (from the reference record of this pathway):
General Information: The glyoxylate cycle is involved primarily in the conversion of lipids into carbohydrates, which occurs in germinating oil seeds (for an overview, see superpathway of glyoxylate cycle and fatty acid degradation). This pathway is essentially a modified version of the TCA cycle (see TCA cycle II (plants and fungi)) that bypasses those steps in the cycle that lead to a loss of CO2. This pathway uses a two-step bypass (compared to the TCA cycle), which converts D-isocitrate to form succinate and (S)-malate via the formation of glyoxylate. The two enzymes responsible for this bypass are isocitrate lyase (EC 4.1.3.1) and malate synthase (EC 2.3.3.9).
